Pentose phosphate pathway in Pontibacter korlensis X14-1T

Genome GCF_000973725.1 (Bacteroidota); 6 of 8 orthologous groups present.

- Zwf, Glucose-6-phosphate dehydrogenase (COG0364; EC 1.1.1.49): PKOR_RS20185 (WP_046313092.1, 502 aa)
- Pgl, 6-phosphogluconolactonase (COG0363; EC 3.1.1.31): PKOR_RS20180 (WP_046313090.1, 240 aa), PKOR_RS21025 (WP_046313297.1, 655 aa)
- Gnd, 6-phosphogluconate dehydrogenase (COG0362; EC 1.1.1.44): PKOR_RS20190 (WP_046314694.1, 468 aa)
- Rpe, Ribulose-5-phosphate 3-epimerase (COG0036; EC 5.1.3.1): PKOR_RS19075 (WP_046312787.1, 217 aa)
- RpiB, Ribose 5-phosphate isomerase B (COG0698; EC 5.3.1.6): PKOR_RS06110 (WP_046309716.1, 145 aa), PKOR_RS20195 (WP_046313093.1, 152 aa)
- TalB, Transaldolase (COG0176; EC 2.2.1.2): PKOR_RS19605 (WP_046312930.1, 218 aa)
Not found in this genome: RpiA (COG0120), TktA (COG0021)
